A KEGG organism pathway
Organism: Candidatus Phytoplasma solani (Prokaryotes > Bacteria > Mycoplasmatota > Phytoplasma)
Genes are placed on KEGG's reference pathway by orthology. The organism may not use every step.
Only part of this genome's gene assignments is listed here.

Reactions:
- Cys-Gly => Glycine + L-Cysteine. Cys-Gly + H2O <=> L-Cysteine + Glycine (R00899, EC 3.4.11.1). Catalysed by leucyl aminopeptidase: pepA (S284_02440).
- R-S-Cysteinylglycine => S-Substituted L-cysteine + Glycine. R-S-Cysteinylglycine + H2O <=> S-Substituted L-cysteine + Glycine (R04951, EC 3.4.11.1). Catalysed by leucyl aminopeptidase: pepA.

Name of this pathway: Glutathione metabolism - Candidatus Phytoplasma solani
KEGG pathway psol00480
Class: Metabolism > Metabolism of other amino acids
